One subsystem of EMBL GEMs Clostridium saccharobutylicum DSM 13864, a genome-scale metabolic model of Clostridium saccharobutylicum DSM 13864: 14 reactions and 12 genes.
The model file names no subsystems; reactions are grouped by the subsystem or pathway that their identifiers have in BiGG, VMH, KEGG or MetaCyc, so a group may be only a fragment of its pathway.

1. Cystathionine g lyase, EC 4.4.1.1
   L-Cystathionine + H2O => 2-Oxobutanoate + L-Cysteine + Ammonium  (cytosol)
   Genes: CLSA_RS01415

2. Cystathionine b-lyase, EC 4.4.1.8
   L-Cystathionine + H2O => L-Homocysteine + Ammonium + Pyruvate  (cytosol)
   Genes: CLSA_RS01415 or CLSA_RS01420

3. Adenosylhomocysteinase, EC 3.3.1.1
   S-Adenosyl-L-homocysteine + H2O <=> Adenosine + L-Homocysteine  (cytosol)

4. Homocysteine S-methyltransferase, EC 2.1.1.10
   S-Adenosyl-L-methionine + L-Homocysteine => S-Adenosyl-L-homocysteine + H+ + L-Methionine  (cytosol)
   Genes: mmuM

5. S-adenosylhomocysteine nucleosidase, EC 3.2.2.9
   S-Adenosyl-L-homocysteine + H2O => Adenine + S-Ribosyl-L-homocysteine  (cytosol)
   Genes: CLSA_RS21125

6. S-ribosylhomocysteine cleavage enzyme, EC 4.4.1.21
   S-Ribosyl-L-homocysteine => 4,5-dihydroxy-2,3-pentanedione + L-Homocysteine  (cytosol)
   Genes: CLSA_RS14745

7. 4,5-dihydroxy-2,3-pentanedione cyclization (spontaneous)
   4,5-dihydroxy-2,3-pentanedione => (2R,4S)-2-methyl-2,4-dihydroxydihydrofuran-3-one  (cytosol)
   Genes: none (spontaneous)

8. (2R,4S)-2-methyl-2,3,3,4-tetrahydroxytetrahydrofuran synthesis (spontaneous)
   H2O + (2R,4S)-2-methyl-2,4-dihydroxydihydrofuran-3-one => (2R,4S)-2-methyl-2,3,3,4-tetrahydroxytetrahydrofuran  (cytosol)
   Genes: none (spontaneous)

9. Methionine synthase, EC 2.1.1.13
   5-Methyltetrahydrofolate + L-Homocysteine => H+ + L-Methionine + 5,6,7,8-Tetrahydrofolate  (cytosol)
   Genes: CLSA_RS14735 or CLSA_RS14740 or CLSA_RS15690

10. Methionine adenosyltransferase, EC 2.5.1.6
   ATP + H2O + L-Methionine => S-Adenosyl-L-methionine + Phosphate + Diphosphate  (cytosol)
   Genes: metK

11. Homoserine O trans acetylase, EC 2.3.1.31
   Acetyl-CoA + L-Homoserine <=> CoA + O Acetyl L homoserine  (cytosol)
   Genes: CLSA_RS05035 or metA

12. O acetylhomoserine  thiol  lyase, EC 2.5.1.49
   Hydrogen sulfide + O Acetyl L homoserine => Acetate + H+ + L-Homocysteine  (cytosol)
   Genes: CLSA_RS01575 or CLSA_RS05035

13. Homoserine O-succinyltransferase, EC 2.3.1.46
   L-Homoserine + Succinyl-CoA => CoA + O-Succinyl-L-homoserine  (cytosol)
   Genes: metA

14. O-succinylhomoserine lyase (H2S), EC 2.5.1.48
   Hydrogen sulfide + O-Succinyl-L-homoserine => H+ + L-Homocysteine + Succinate  (cytosol)
   Genes: CLSA_RS05035

Genes: CLSA_RS21125, CLSA_RS01575, CLSA_RS05035, CLSA_RS01415, CLSA_RS01420, mmuM, metA, metK, CLSA_RS14735, CLSA_RS14740, CLSA_RS15690, CLSA_RS14745

Subsystem: Methionine Metabolism